A KEGG organism pathway
Organism: Qipengyuania flava (Prokaryotes > Bacteria > Alphaproteobacteria > Qipengyuania)
The steps and any description are KEGG's general ones. This genome's genes are matched to them by orthology.

Reactions
1-Hydroxymethylnaphthalene => 1-Naphthaldehyde. 1-Hydroxymethylnaphthalene + NAD+ <=> 1-Naphthaldehyde + NADH + H+ (R06917, EC 1.1.1.1). Catalysed by S-(hydroxymethyl)glutathione dehydrogenase / alcohol dehydrogenase: CHH26_14510, CHH26_03045, CHH26_03570.
(2-Naphthyl)methanol => 2-Naphthaldehyde. (2-Naphthyl)methanol + NAD+ <=> 2-Naphthaldehyde + NADH + H+ (R06927, EC 1.1.1.1). Catalysed by S-(hydroxymethyl)glutathione dehydrogenase / alcohol dehydrogenase: CHH26_14510, CHH26_03045, CHH26_03570.

The pathway described above: Naphthalene degradation - Qipengyuania flava
KEGG pathway efv00626
Class: Metabolism > Xenobiotics biodegradation and metabolism
